Organism: Phyllobacterium myrsinacearum. Proteins placed by automatic annotation (unreviewed entries).

Sub-pathway: lipid IV(A) from (3R)-3-hydroxytetradecanoyl-[acyl-carrier-protein] and UDP-N-acetyl-alpha-D-glucosamine
Step 1 of 6: acyl-[acyl-carrier-protein]--UDP-N-acetylglucosamine O-acyltransferase (EC 2.3.1.129). Genes: lpxA (C5750_06075, A0A2S9JZ93), lpxA (FHW16_004095, A0A839EQE6)
  a (3R)-hydroxyacyl-[ACP] + UDP-N-acetyl-alpha-D-glucosamine = a UDP-3-O-[(3R)-3-hydroxyacyl]-N-acetyl-alpha-D-glucosamine + holo-[ACP] [RHEA:67812]
Step 2 of 6: UDP-3-O-acyl-N-acetylglucosamine deacetylase (EC 3.5.1.108). Genes: lpxC (C5750_02085, A0A2S9JX90), lpxC (FHW16_002421, A0A839EIT4)
  a UDP-3-O-[(3R)-3-hydroxyacyl]-N-acetyl-alpha-D-glucosamine + H2O = a UDP-3-O-[(3R)-3-hydroxyacyl]-alpha-D-glucosamine + acetate [RHEA:67816]
Step 6 of 6: tetraacyldisaccharide 4'-kinase (EC 2.7.1.130). Genes: lpxK (C5750_20455, A0A2S9JC20), lpxK (FHW16_000709, A0A839EKL7)
  a lipid A disaccharide + ATP = a lipid IVA + ADP + H(+) [RHEA:67840]

Pathway: lipid IV(A) biosynthesis (glycolipid biosynthesis) in Phyllobacterium myrsinacearum.
